L-cysteine biosynthesis in Acidihalobacter prosperus

Class: Amino-acid biosynthesis. Proteins placed by automatic annotation (unreviewed entries).

Sub-pathway: L-cysteine from L-serine
Step 1 of 2. Genes: Thpro_021097 (A0A1A6C660)
  succinyl-CoA + L-serine = O-succinyl-L-serine + CoA [RHEA:52820]
Step 2 of 2: cysteine synthase (EC 2.5.1.47). Genes: Thpro_020126 (A0A1A6C784)
  O-acetyl-L-serine + hydrogen sulfide = L-cysteine + acetate [RHEA:14829]
